3',5'-cyclic AMP degradation in Bombus vosnesenskii

Class: Purine metabolism. Proteins placed by automatic annotation (unreviewed entries).

Other members. Genes: LOC117234755 (A0A6J3KG69)
